# Achn366731 targets (part 4 of 6)

Organism: Actinidia chinensis
Source: PlantRegMap
Method: promoter scan with the factor's binding motif, no further support

Genes with the motif in their promoter, continued:
Achn079671 Achn005681 Achn160631 Achn255681 Achn378971 Achn106221 Achn286051 Achn316291 Achn354571 Achn177321 Achn066281 Achn098501 Achn249611 Achn036291 Achn174471 Achn222601 Achn386441 Achn136701 Achn150891 Achn154121 Achn083471 Achn357781 Achn305041 Achn363431 Achn106691
Achn007701 Achn139941 Achn312891 Achn007521 Achn129551 Achn222741 Achn328101 Achn337191 Achn007941 Achn076251 Achn308821 Achn092931 Achn067141 Achn372371 Achn068431 Achn035981 Achn241111 Achn280161 Achn134881 Achn231881 Achn309081 Achn332611 Achn129601 Achn262771 Achn307891
Achn343441 Achn246891 Achn245331 Achn139501 Achn243411 Achn021951 Achn144941 Achn097821 Achn306731 Achn085471 Achn177691 Achn213011 Achn370311 Achn194341 Achn299181 Achn131041 Achn389501 Achn165361 Achn162851 Achn240301 Achn309491 Achn050221 Achn135491 Achn229691 Achn120861
Achn099581 Achn157281 Achn129941 Achn131551 Achn229891 Achn279721 Achn043281 Achn245681 Achn142171 Achn224681 Achn284041 Achn030471 Achn073301 Achn330291 Achn180231 Achn241681 Achn313641 Achn200441 Achn076961 Achn125531 Achn012551 Achn358441 Achn250471 Achn294301 Achn320191
Achn164401 Achn002801 Achn227551 Achn083211 Achn087441 Achn121981 Achn336921 Achn048101 Achn348651 Achn197311 Achn173861 Achn266591 Achn136791 Achn103631 Achn379501 Achn254441 Achn026531 Achn327161 Achn059141 Achn029971 Achn004901 Achn349401 Achn159731 Achn142051 Achn193681
Achn367131 Achn363931 Achn284151 Achn217801 Achn366081 Achn342331 Achn087011 Achn198371 Achn196421 Achn156721 Achn238351 Achn199401 Achn034671 Achn364121 Achn316621 Achn226641 Achn365221 Achn151781 Achn273601 Achn006671 Achn023021 Achn080301 Achn361111 Achn322791 Achn179151
Achn273651 Achn179411 Achn324671 Achn048941 Achn368611 Achn252191 Achn093361 Achn243371 Achn274151 Achn209651 Achn149571 Achn155941 Achn354091 Achn029731 Achn096011 Achn056891 Achn231011 Achn361311 Achn338981 Achn246251 Achn313551 Achn200871 Achn049401 Achn157521 Achn109181
Achn079481 Achn304521 Achn167371 Achn048061 Achn247971 Achn037531 Achn110601 Achn165731 Achn312281 Achn086331 Achn047601 Achn084421 Achn180411 Achn341191 Achn342981 Achn367651 Achn382691 Achn291201 Achn171651 Achn361321 Achn039801 Achn125291 Achn052921 Achn319051 Achn351161
Achn000051 Achn017721 Achn014641 Achn183171 Achn215041 Achn315541 Achn382651 Achn319551 Achn050121 Achn158621 Achn294941 Achn219321 Achn282691 Achn095541 Achn346001 Achn270741 Achn173331 Achn269601 Achn352081 Achn309631 Achn304971 Achn289901 Achn329551 Achn313731 Achn012411
Achn037581 Achn141531 Achn066601 Achn107601 Achn079971 Achn203721 Achn267111 Achn357861 Achn337471 Achn193421 Achn239181 Achn342821 Achn146081 Achn276581 Achn009021 Achn108241 Achn251331 Achn226621 Achn034981 Achn359461 Achn377151 Achn367751 Achn118971 Achn197081 Achn234051
Achn133391 Achn109271 Achn042571 Achn165811 Achn262641 Achn229741 Achn131111 Achn234951 Achn208711 Achn138471 Achn346361 Achn336291 Achn388821 Achn202061 Achn227891 Achn235891 Achn082381 Achn005231 Achn047341 Achn073171 Achn317681 Achn347851 Achn103901 Achn380661 Achn141701
Achn213981 Achn158401 Achn235811 Achn086151 Achn363131 Achn366651 Achn117271 Achn315801 Achn284991 Achn043201 Achn271051 Achn316251 Achn050461 Achn083031 Achn067641 Achn173241 Achn181671 Achn099691 Achn103921 Achn066721 Achn117621 Achn289261 Achn356451 Achn062951 Achn236101
Achn336671 Achn070921 Achn112751 Achn002061 Achn166241 Achn102961 Achn219201 Achn284631 Achn179601 Achn326461 Achn041881 Achn011181 Achn040441 Achn351551 Achn386821 Achn216221 Achn224361 Achn258081 Achn108641 Achn104271 Achn269531 Achn389001 Achn374351 Achn079781 Achn223701
Achn380111 Achn182411 Achn383601 Achn260531 Achn226551 Achn256021 Achn060311 Achn319421 Achn035161 Achn351251 Achn031471 Achn371581 Achn382631 Achn111501 Achn264681 Achn293631 Achn353751 Achn362561 Achn264971 Achn381681 Achn275501 Achn197871 Achn233341 Achn052631 Achn233491
Achn279651 Achn367961 Achn298741 Achn365491 Achn204641 Achn291581 Achn033351 Achn216661 Achn167801 Achn091921 Achn173871 Achn257331 Achn158191 Achn320721 Achn329541 Achn270571 Achn293781 Achn106721 Achn252971 Achn253881 Achn142611 Achn130091 Achn104921 Achn362371 Achn016801
Achn368651 Achn150621 Achn241251 Achn223971 Achn286991 Achn260561 Achn113451 Achn143201 Achn306521 Achn053201 Achn128121 Achn058441 Achn345931 Achn169641 Achn058961 Achn372411 Achn287131 Achn335471 Achn116661 Achn002621 Achn234391 Achn341781 Achn018741 Achn234311 Achn174771
Achn002381 Achn064311 Achn192221 Achn017151 Achn132061 Achn308901 Achn264601 Achn295781 Achn190451 Achn192691 Achn078081 Achn119121 Achn116941 Achn081201 Achn052461 Achn183581 Achn210741 Achn158411 Achn250991 Achn188441 Achn296381 Achn253131 Achn028571 Achn302491 Achn056481
Achn320341 Achn331961 Achn331631 Achn046081 Achn375921 Achn288161 Achn133751 Achn092431 Achn172291 Achn172431 Achn273211 Achn235721 Achn186631 Achn224651 Achn045781 Achn086421 Achn062591 Achn146071 Achn013071 Achn246411 Achn232771 Achn069201 Achn264961 Achn380851 Achn304941
Achn017161 Achn092981 Achn256841 Achn016551 Achn099131 Achn203891 Achn087071 Achn341321 Achn182461 Achn304831 Achn118391 Achn319181 Achn370751 Achn375531 Achn383971 Achn126261 Achn203611 Achn344761 Achn028091 Achn283831 Achn261771 Achn094871 Achn120221 Achn089171 Achn323131
Achn127851 Achn095171 Achn189021 Achn215391 Achn068401 Achn033251 Achn135651 Achn181701 Achn166591 Achn144371 Achn247751 Achn353851 Achn168421 Achn049571 Achn114331 Achn034691 Achn135901 Achn323111 Achn239491 Achn324911 Achn141091 Achn002441 Achn236611 Achn377621 Achn018281
Achn365361 Achn101461 Achn339211 Achn367171 Achn201071 Achn085661 Achn196561 Achn197781 Achn233011 Achn164681 Achn086521 Achn347011 Achn258871 Achn211361 Achn099241 Achn303831 Achn291531 Achn063931 Achn157911 Achn244291 Achn354541 Achn115671 Achn331581 Achn055421 Achn061511
Achn366821 Achn105141 Achn216301 Achn349491 Achn330811 Achn206101 Achn372141 Achn201981 Achn373301 Achn177651 Achn153581 Achn064221 Achn281991 Achn048231 Achn250731 Achn371971 Achn043311 Achn273821 Achn276051 Achn270291 Achn367401 Achn305631 Achn184621 Achn214051 Achn071631
Achn009461 Achn183981 Achn127871 Achn194361 Achn387061 Achn155651 Achn037721 Achn208761 Achn119741 Achn253661 Achn303201 Achn237351 Achn191771 Achn051631 Achn153121 Achn298431 Achn293171 Achn039831 Achn032101 Achn034481 Achn309431 Achn377521 Achn117661 Achn002101 Achn314521
Achn235401 Achn200051 Achn026881 Achn200941 Achn367501 Achn008021 Achn226771 Achn213231 Achn209971 Achn178921 Achn031181 Achn155931 Achn113181 Achn102551 Achn318831 Achn281481 Achn162811 Achn143221 Achn128231 Achn200631 Achn026471 Achn050331 Achn190131 Achn178301 Achn158421
Achn372361 Achn369461 Achn162961 Achn203501 Achn169841 Achn385031 Achn249121 Achn182951 Achn074541 Achn075221 Achn087041 Achn265671 Achn288021 Achn260541 Achn018111 Achn313051 Achn037601 Achn101441 Achn208141 Achn265841 Achn293251 Achn327221 Achn123071 Achn259531 Achn289861
Achn352671 Achn311531 Achn254001 Achn191061 Achn349431 Achn324661 Achn046841 Achn309591 Achn074691 Achn009621 Achn247571 Achn064021 Achn261161 Achn260081 Achn318011 Achn363081 Achn123451 Achn188721 Achn337761 Achn190971 Achn389921 Achn010931 Achn345341 Achn077581 Achn363251
Achn373051 Achn159251 Achn042381 Achn134541 Achn366331 Achn154631 Achn016091 Achn184511 Achn069531 Achn292091 Achn059991 Achn050441 Achn375311 Achn319211 Achn307421 Achn323681 Achn105811 Achn368111 Achn277041 Achn065851 Achn236351 Achn004641 Achn057341 Achn047131 Achn092491
Achn339071 Achn323841 Achn073201 Achn340951 Achn092781 Achn383221 Achn081171 Achn327821 Achn096631 Achn036911 Achn284701 Achn055261 Achn159641 Achn359181 Achn074081 Achn315491 Achn046541 Achn114441 Achn093541 Achn069841 Achn261151 Achn166631 Achn341081 Achn138161 Achn356751
Achn255351 Achn045461 Achn026271 Achn055151 Achn181401 Achn185201 Achn251961 Achn118761 Achn131841 Achn274991 Achn077051 Achn377381 Achn084411 Achn003811 Achn162801 Achn385781 Achn050931 Achn040901 Achn224371 Achn281071 Achn305641 Achn006331 Achn163611 Achn036151 Achn214411
Achn076821 Achn304771 Achn014451 Achn138021 Achn049811 Achn308321 Achn326631 Achn214711 Achn014701 Achn022451 Achn292411 Achn381431 Achn139731 Achn296091 Achn211351 Achn187911 Achn357941 Achn293121 Achn078241 Achn140931 Achn239821 Achn235141 Achn304461 Achn205231 Achn019371
Achn260221 Achn184851 Achn299241 Achn065031 Achn100661 Achn318951 Achn377881 Achn108321 Achn099921 Achn086481 Achn295281 Achn088961 Achn064011 Achn098081 Achn033611 Achn258621 Achn093201 Achn302441 Achn274821 Achn347991 Achn221591 Achn326391 Achn195121 Achn050071 Achn243281
Achn227101 Achn354111 Achn245231 Achn167081 Achn285331 Achn185231 Achn226561 Achn326131 Achn310061 Achn069011 Achn155341 Achn120711 Achn105051 Achn098111 Achn138921 Achn292301 Achn038201 Achn382331 Achn103041 Achn021041 Achn197961 Achn115461 Achn215561 Achn044001 Achn153831
Achn231141 Achn359361 Achn206791 Achn116091 Achn339011 Achn203231 Achn107231 Achn222581 Achn228141 Achn298481 Achn134571 Achn211841 Achn041341 Achn174831 Achn208411 Achn082081 Achn317381 Achn352771 Achn184061 Achn210691 Achn055451 Achn193201 Achn254571 Achn354421 Achn023301
Achn214241 Achn020521 Achn360791 Achn053881 Achn157261 Achn046671 Achn370281 Achn346421 Achn251431 Achn151811 Achn061911 Achn153271 Achn018841 Achn017341 Achn352681 Achn008011 Achn222461 Achn221291 Achn052721 Achn147841 Achn318871 Achn171511 Achn096831 Achn035581 Achn105131
Achn303271 Achn363651 Achn025751 Achn131281 Achn046731 Achn061521 Achn086581 Achn089881 Achn365821 Achn252811 Achn282831 Achn206901 Achn366841 Achn296211 Achn193161 Achn070751 Achn275781 Achn361351 Achn061021 Achn013271 Achn175721 Achn109471 Achn073251 Achn037291 Achn230991
Achn288361 Achn156161 Achn345561 Achn213371 Achn145451 Achn127121 Achn135701 Achn050211 Achn049291 Achn348511 Achn104031 Achn320321 Achn310691 Achn051511 Achn190661 Achn277741 Achn202621 Achn069131 Achn169131 Achn367891 Achn071661 Achn092331 Achn281151 Achn033751 Achn063901
Achn033721 Achn313471 Achn179071 Achn053771 Achn326721 Achn087621 Achn360981 Achn108581 Achn147661 Achn023501 Achn337211 Achn188311 Achn229631 Achn299351 Achn332621 Achn012901 Achn083741 Achn122321 Achn308221 Achn239171 Achn068321 Achn215351 Achn352221 Achn166751 Achn101631
Achn081471 Achn187301 Achn102971 Achn289011 Achn300101 Achn253871 Achn214041 Achn038291 Achn155161 Achn273091 Achn265121 Achn159051 Achn195861 Achn228091 Achn107341 Achn148941 Achn193081 Achn204321 Achn004101 Achn356001 Achn180291 Achn324051 Achn149251 Achn004531 Achn033961
Achn116101 Achn261401 Achn061271 Achn205221 Achn136571 Achn374691 Achn307741 Achn084161 Achn175361 Achn094191 Achn215841 Achn130461 Achn306921 Achn353881 Achn386011 Achn070761 Achn201851 Achn245321 Achn110481 Achn062111 Achn267821 Achn038371 Achn099711 Achn376031 Achn171611
Achn220361 Achn220281 Achn158361 Achn049921 Achn344141 Achn204761 Achn239141 Achn101111 Achn269791 Achn323081 Achn136811 Achn352601 Achn296751 Achn373261 Achn259391 Achn106011 Achn289291 Achn342651 Achn312771 Achn226271 Achn318491 Achn040931 Achn067291 Achn298891 Achn173911
Achn260131 Achn110521 Achn102181 Achn150721 Achn165191 Achn150741 Achn349301 Achn134861 Achn140851 Achn161431 Achn196101 Achn185471 Achn260251 Achn119841 Achn121841 Achn242691 Achn327811 Achn088011 Achn082831 Achn334791 Achn296721 Achn051211 Achn202151 Achn237721 Achn098931
Achn056031 Achn378801 Achn191531 Achn038131 Achn230231 Achn376471 Achn032181 Achn364561 Achn080191 Achn076991 Achn137391 Achn051541 Achn006501 Achn142781 Achn243271 Achn284281 Achn110561 Achn290151 Achn364881 Achn061691 Achn288711 Achn002721 Achn039651 Achn349551 Achn299431
Achn098561 Achn030611 Achn386581 Achn101081 Achn144911 Achn386061 Achn277581 Achn268001 Achn388011 Achn233961 Achn203081 Achn237571 Achn106201 Achn225731 Achn256581 Achn209431 Achn295961 Achn199001 Achn347691 Achn272421 Achn196861 Achn344031 Achn335221 Achn016021 Achn101921
Achn185161 Achn153541 Achn064371 Achn136041 Achn041241 Achn283431 Achn357601 Achn016781 Achn108681 Achn083761 Achn332531 Achn176631 Achn026061 Achn044661 Achn125971 Achn169941 Achn188731 Achn332231 Achn255131 Achn284611 Achn147401 Achn163501 Achn277651 Achn330921 Achn087761
Achn028411 Achn366531 Achn284091 Achn209541 Achn030751 Achn389321 Achn390261 Achn010961 Achn075721 Achn257271 Achn209101 Achn385361 Achn276761 Achn260831 Achn075031 Achn333551 Achn374471 Achn255651 Achn130581 Achn124491 Achn174591 Achn257321 Achn234631 Achn346261 Achn224201
Achn085911 Achn373681 Achn325881 Achn383631 Achn216391 Achn154931 Achn311991 Achn093131 Achn207981 Achn275591 Achn282591 Achn075481 Achn132441 Achn300211 Achn116511 Achn131741 Achn387901 Achn152641 Achn070941 Achn108541 Achn235451 Achn354601 Achn052601 Achn128581 Achn072481
Achn201351 Achn137171 Achn225711 Achn338451 Achn335391 Achn327301 Achn235021 Achn302131 Achn132331 Achn164701 Achn138541 Achn020941 Achn273851 Achn369081 Achn362911 Achn093251 Achn365091 Achn079841 Achn116611 Achn281301 Achn360321 Achn216111 Achn060611 Achn294981 Achn190111
Achn223661 Achn019341 Achn303751 Achn044691 Achn232261 Achn091991 Achn303051 Achn070391 Achn007601 Achn131901 Achn387351 Achn351101 Achn104851 Achn136611 Achn155111 Achn260121 Achn254841 Achn221921 Achn097611 Achn370561 Achn216541 Achn352341 Achn118491 Achn191841 Achn290351
Achn124661 Achn243591 Achn239021 Achn379841 Achn342521 Achn044451 Achn152611 Achn355061 Achn183721 Achn103521 Achn175521 Achn276441 Achn378301 Achn274081 Achn240631 Achn083121 Achn164161 Achn237221 Achn239921 Achn028431 Achn335581 Achn266831 Achn169371 Achn159961 Achn197841
Achn062861 Achn257491 Achn376481 Achn137571 Achn325961 Achn081221 Achn292561 Achn360771 Achn360011 Achn132471 Achn386891 Achn142001 Achn080961 Achn364471 Achn215061 Achn175161 Achn060071 Achn266281 Achn385701 Achn344121 Achn171441 Achn354911 Achn244111 Achn369361 Achn287931
Achn356241 Achn378211 Achn121661 Achn132611 Achn156931 Achn059251 Achn335721 Achn225381 Achn352821 Achn212331 Achn154181 Achn004411 Achn355141 Achn203781 Achn125481 Achn164381 Achn113241 Achn236141 Achn389901 Achn114831 Achn173461 Achn355071 Achn140601 Achn182611 Achn054131
Achn241271 Achn017001 Achn189251 Achn044921 Achn374631 Achn246021 Achn118101 Achn357471 Achn070871 Achn263391 Achn220591 Achn039741 Achn325381 Achn155761 Achn297711 Achn322201 Achn183681 Achn181231 Achn265061 Achn313391 Achn181621 Achn059311 Achn108021 Achn213241 Achn353891
Achn210781 Achn182501 Achn020551 Achn188031 Achn266341 Achn322081 Achn277351 Achn120871 Achn031631 Achn105381 Achn267751 Achn071871 Achn246991 Achn264261 Achn347611 Achn346651 Achn076461 Achn150011 Achn122691 Achn352211 Achn039111 Achn086031 Achn251161 Achn231591 Achn041371
Achn028351 Achn244131 Achn357181 Achn151161 Achn198461 Achn308521 Achn294021 Achn315611 Achn218521 Achn080091 Achn057701 Achn237641 Achn232761 Achn194141 Achn158161 Achn270761 Achn045281 Achn082021 Achn329591 Achn313441 Achn226781 Achn343621 Achn052611 Achn263101 Achn123171
Achn337281 Achn091651 Achn013871 Achn106491 Achn241031 Achn154221 Achn006201 Achn161761 Achn239841 Achn095691 Achn013351 Achn351111 Achn310051 Achn117811 Achn181441 Achn091201 Achn199701 Achn353671 Achn310781 Achn296141 Achn259891 Achn069781 Achn151721 Achn355611 Achn290041
Achn060261 Achn116111 Achn356661 Achn265161 Achn088031 Achn017761 Achn241991 Achn217251 Achn374651 Achn218951 Achn290241 Achn339421 Achn197471 Achn349671 Achn258411 Achn194411 Achn108031 Achn024971 Achn017121 Achn209591 Achn390881 Achn385401 Achn168791 Achn062031 Achn333881
Achn387071 Achn280551 Achn310301 Achn146901 Achn126211 Achn382991 Achn035681 Achn029351 Achn172331 Achn322571 Achn224561 Achn164021 Achn373721 Achn285541 Achn232941 Achn199171 Achn105951 Achn145181 Achn107071 Achn138441 Achn229751 Achn052561 Achn027081 Achn125951 Achn044461
Achn055361 Achn302011 Achn239471 Achn222521 Achn031521 Achn136421 Achn219891 Achn205141 Achn303301 Achn140201 Achn386661 Achn058541 Achn036761 Achn390621 Achn242441 Achn201451 Achn291011 Achn372941 Achn312561 Achn321521 Achn302761 Achn190501 Achn101771 Achn373501 Achn353691
Achn082881 Achn001551 Achn158211 Achn090051 Achn326781 Achn171521 Achn239871 Achn103991 Achn198791 Achn379771 Achn091441 Achn213831 Achn212911 Achn300501 Achn014971 Achn036571 Achn155561 Achn295561 Achn015721 Achn114601 Achn298991 Achn082441 Achn214171 Achn167861 Achn151511
Achn381121 Achn285291 Achn063761 Achn000111 Achn020961 Achn102321 Achn055071 Achn206171 Achn047871 Achn371681 Achn332601 Achn215861 Achn342041 Achn055271 Achn193961 Achn040601 Achn283771 Achn018501 Achn379851 Achn092721 Achn035051 Achn163491 Achn317431 Achn185101 Achn165281
Achn069671 Achn307111 Achn215831 Achn263481 Achn026701 Achn303981 Achn288951 Achn027731 Achn270051 Achn359951 Achn355201 Achn211701 Achn307131 Achn224621 Achn074941 Achn186651 Achn191821 Achn123781 Achn259641 Achn224071 Achn179571 Achn133651 Achn152141 Achn007771 Achn174511
Achn228731 Achn013791 Achn196891 Achn044901 Achn355471 Achn324681 Achn149721 Achn162051 Achn168751 Achn080411 Achn365591 Achn127331 Achn082811 Achn209751 Achn154701 Achn230321 Achn266611 Achn036671 Achn202101 Achn043921 Achn302951 Achn315291 Achn187941 Achn313141 Achn120401
Achn295451 Achn284571 Achn020311 Achn062301 Achn115991 Achn362611 Achn276201 Achn241041 Achn225241 Achn023991 Achn189751 Achn252291 Achn016901 Achn308091 Achn256751 Achn218091 Achn077371 Achn214801 Achn224981 Achn014531 Achn251811 Achn384031 Achn175321 Achn148501 Achn269041
Achn033951 Achn256851 Achn003551 Achn106911 Achn367771 Achn215801 Achn074461 Achn192961 Achn245371 Achn348701 Achn256961 Achn038711 Achn361101 Achn150201 Achn267101 Achn072061 Achn236601 Achn092801 Achn347021 Achn097451 Achn375841 Achn020991 Achn124511 Achn029391 Achn007491
Achn143091 Achn335101 Achn313181 Achn067851 Achn256151 Achn091381 Achn053021 Achn218731 Achn220031 Achn374101 Achn052151 Achn301921 Achn361741 Achn252561 Achn358051 Achn229621 Achn154461 Achn328801 Achn134801 Achn244591 Achn175121 Achn184481 Achn112561 Achn148831 Achn142901
Achn183311 Achn199471 Achn085551 Achn038951 Achn146301 Achn012921 Achn081591 Achn278011 Achn069651 Achn067051 Achn307321 Achn387291 Achn103661 Achn232591 Achn138861 Achn384311 Achn082521 Achn109831 Achn021241 Achn276691 Achn232221 Achn269891 Achn259241 Achn029861 Achn223681
Achn105281 Achn070961 Achn078271 Achn191601 Achn077481 Achn272921 Achn272091 Achn144121 Achn213111 Achn038261 Achn214371 Achn320371 Achn276891 Achn144451 Achn235131 Achn164271 Achn130621 Achn266351 Achn307261 Achn373321 Achn036681 Achn134281 Achn096711 Achn269181 Achn207941
Achn085081 Achn080281 Achn196371 Achn181781 Achn073461 Achn100851 Achn267311 Achn194011 Achn115421 Achn033211 Achn097411 Achn367241 Achn162881 Achn091231 Achn079711 Achn062191 Achn192361 Achn300901 Achn331041 Achn087871 Achn063591 Achn243301 Achn080841 Achn122311 Achn366431
Achn131831 Achn010051 Achn061101 Achn333421 Achn188211 Achn152041 Achn224411 Achn154521 Achn021561 Achn060241 Achn075271 Achn074111 Achn245041 Achn193931 Achn005851 Achn281661 Achn313161 Achn072801 Achn000241 Achn279991 Achn281761 Achn091341 Achn166251 Achn051771 Achn107081
Achn240511 Achn079321 Achn332841 Achn032241 Achn003701 Achn145371 Achn096951 Achn023721 Achn017521 Achn215631 Achn333871 Achn298551 Achn167821 Achn354291 Achn052261 Achn224151 Achn072661 Achn300861 Achn227461 Achn061151 Achn030771 Achn020801 Achn206831 Achn315711 Achn238091
Achn284301 Achn150091 Achn134341 Achn362981 Achn109201 Achn368401 Achn336251 Achn331711 Achn231021 Achn140721 Achn018971 Achn058241 Achn107751 Achn056901 Achn125811 Achn027491 Achn047431 Achn037161 Achn026301 Achn177601 Achn100421 Achn306141 Achn356441 Achn176671 Achn328301
Achn027481 Achn085391 Achn093491 Achn055491 Achn196331 Achn196971 Achn380451 Achn364781 Achn330761 Achn170461 Achn130791 Achn390971 Achn124841 Achn305801 Achn234461 Achn168901 Achn069211 Achn132021 Achn200551 Achn157551 Achn299141 Achn156951 Achn065001 Achn125081 Achn195761
Achn168231 Achn159461 Achn382261 Achn082091 Achn095421 Achn368931 Achn084021 Achn100831 Achn256321 Achn385771 Achn004621 Achn385331 Achn188281 Achn113921 Achn291021 Achn184441 Achn282021 Achn094701 Achn185311 Achn308871 Achn345471 Achn114501 Achn280321 Achn151791 Achn361551
Achn280211 Achn371211 Achn372851 Achn040971 Achn200621 Achn157701 Achn155981 Achn047781 Achn264941 Achn217941 Achn082391 Achn172921 Achn119651 Achn353871 Achn223321 Achn082431 Achn325531 Achn068261 Achn377681 Achn257991 Achn354441 Achn038841 Achn181551 Achn033101 Achn002481
Achn205971 Achn002361 Achn087771 Achn383241 Achn123621 Achn256131 Achn201041 Achn323221 Achn016191 Achn128531 Achn152391 Achn326481 Achn096851 Achn133121 Achn039981 Achn154101 Achn387851 Achn024721 Achn184291 Achn175101 Achn113291 Achn296621 Achn259051 Achn272551 Achn313971
Achn267711 Achn388211 Achn256711 Achn122601 Achn307981 Achn304801 Achn325611 Achn264571 Achn324141 Achn312291 Achn216051 Achn123281 Achn316871 Achn174461 Achn364431 Achn138431 Achn332331 Achn332221 Achn042251 Achn264671 Achn024701 Achn185981 Achn341341 Achn234211 Achn002591
Achn250951 Achn158691 Achn090761 Achn146091 Achn357341 Achn253821 Achn195341 Achn132071 Achn293831 Achn016691 Achn030111 Achn371941 Achn005731 Achn031461 Achn117301 Achn297361 Achn287341 Achn005631 Achn365621 Achn087571 Achn165691 Achn250711 Achn384551 Achn227231 Achn252591
Achn280001 Achn193261 Achn077121 Achn037861 Achn196141 Achn208781 Achn175511 Achn041791 Achn176031 Achn165721 Achn271311 Achn234641 Achn039731 Achn336441 Achn362351 Achn197451 Achn261221 Achn025041 Achn211751 Achn338711 Achn151601 Achn365671 Achn189371 Achn294471 Achn055331
Achn378611 Achn076971 Achn220931 Achn148411 Achn328681 Achn031161 Achn147171 Achn003401 Achn367901 Achn255141 Achn219181 Achn337591 Achn108631 Achn093211 Achn356221 Achn023861 Achn021081 Achn280981 Achn069851 Achn205241 Achn007981 Achn182821 Achn302641 Achn154081 Achn359771
Achn362171 Achn235781 Achn203101 Achn102401 Achn255071 Achn020201 Achn318721 Achn095661 Achn103641 Achn330191 Achn283871 Achn015401 Achn182561 Achn293221 Achn252701 Achn012561 Achn171211 Achn204691 Achn286531 Achn385381 Achn116311 Achn068171 Achn037941 Achn029621 Achn114071
Achn138521 Achn316981 Achn246631 Achn043171 Achn098821 Achn166951 Achn201471 Achn073031 Achn069451 Achn260581 Achn033241 Achn331381 Achn320181 Achn319011 Achn209701 Achn184901 Achn064801 Achn097171 Achn129191 Achn271241 Achn034041 Achn112611 Achn146181 Achn139141 Achn161861
Achn354881 Achn297781 Achn185071 Achn106611 Achn212161 Achn265141 Achn352441 Achn038071 Achn002231 Achn269021 Achn037671 Achn276061 Achn229371 Achn285121 Achn386421 Achn243691 Achn110011 Achn363581 Achn302861 Achn294721 Achn014561 Achn044781 Achn282171 Achn243041 Achn261721
Achn139111 Achn050771 Achn129691 Achn146171 Achn025881 Achn173081 Achn132251 Achn233331 Achn091941 Achn034121 Achn184171 Achn138401 Achn307411 Achn319041 Achn096181 Achn098741 Achn236891 Achn112681 Achn050241 Achn049041 Achn003531 Achn293481 Achn183811 Achn216151 Achn090881
Achn235731 Achn361781 Achn376511 Achn015611 Achn241701 Achn330721 Achn115581 Achn127261 Achn010311 Achn126081 Achn029591 Achn300801 Achn041061 Achn249781 Achn228751 Achn023391 Achn032681 Achn150281 Achn062521 Achn310121 Achn199331 Achn071111 Achn013941 Achn015051 Achn329061
Achn368731 Achn163431 Achn268711 Achn040741 Achn164141 Achn220151 Achn114891 Achn173261 Achn006801 Achn307781 Achn376241 Achn061981 Achn123231 Achn365641 Achn044981 Achn023631 Achn043951 Achn098611 Achn391041 Achn359321 Achn351421 Achn365811 Achn349001 Achn254561 Achn259011
Achn306791 Achn291691 Achn074911 Achn157111 Achn201411 Achn190271 Achn288961 Achn328271 Achn006581 Achn314701 Achn180431 Achn253471 Achn303331 Achn017691 Achn233561 Achn369781 Achn308561 Achn126451 Achn269441 Achn321531 Achn273771 Achn016711 Achn016951 Achn358361 Achn106631
Achn357351 Achn305741 Achn374441 Achn156671 Achn156891 Achn188261 Achn198191 Achn108891 Achn353361 Achn316521 Achn198801 Achn191701 Achn077991 Achn381071 Achn288831 Achn039951 Achn252601 Achn113351 Achn177811 Achn067381 Achn140591 Achn220111 Achn379481 Achn185631 Achn248891
Achn295301 Achn336211 Achn200891 Achn266751 Achn175181 Achn127731 Achn231351 Achn158991 Achn299151 Achn244781 Achn281341 Achn083461 Achn296911 Achn217461 Achn199871 Achn236311 Achn292001 Achn139991 Achn067681 Achn047111 Achn265981 Achn388681 Achn135231 Achn070471 Achn011311
Achn384111 Achn139181 Achn125121 Achn171341 Achn119281 Achn377011 Achn213021 Achn028631 Achn200281 Achn360601 Achn275341 Achn217041 Achn220521 Achn015361 Achn264811 Achn236671 Achn225161 Achn198541 Achn390171 Achn167921 Achn363971 Achn034571 Achn193141 Achn092631 Achn137921
Achn160231 Achn240981 Achn131091 Achn311201 Achn024771 Achn266671 Achn132491 Achn164691 Achn222361 Achn097361 Achn174701 Achn348541 Achn321891 Achn285851 Achn037101 Achn341421 Achn111861 Achn010081 Achn054291 Achn200521 Achn350881 Achn260281 Achn272511 Achn077761 Achn162021
Achn329191 Achn138901 Achn263001 Achn263591 Achn304291 Achn207081 Achn117561 Achn031601 Achn330941 Achn361771 Achn386101 Achn139601 Achn236331 Achn321971 Achn381541 Achn127281 Achn248171 Achn375631 Achn039881 Achn368261 Achn057521 Achn297871 Achn218561 Achn257241 Achn283331
Achn214811 Achn369371 Achn339881 Achn067651 Achn062891 Achn081951 Achn324591 Achn140811 Achn275261 Achn001921 Achn364201 Achn123771 Achn118941 Achn225061 Achn342481 Achn159601 Achn329461 Achn005711 Achn245421 Achn216311 Achn315101 Achn152931 Achn013981 Achn050541 Achn108831
Achn149141 Achn205681 Achn118251 Achn159121 Achn043791 Achn056711 Achn385071 Achn249571 Achn351811 Achn148781 Achn059081 Achn087251 Achn180351 Achn145931 Achn275711 Achn265661 Achn170931 Achn227591 Achn073711 Achn334911 Achn079791 Achn122621 Achn309681 Achn210981 Achn044041
Achn109381 Achn013951 Achn060731 Achn229151 Achn111031 Achn140751 Achn183011 Achn274201 Achn167291 Achn318471 Achn246911 Achn275731 Achn340831 Achn164511 Achn179871 Achn302321 Achn041221 Achn349411 Achn318081 Achn280891 Achn383541 Achn301521 Achn023431 Achn063461 Achn046631
Achn072741 Achn185391 Achn297611 Achn076321 Achn266241 Achn348121 Achn376171 Achn203251 Achn233171 Achn007881 Achn045801 Achn068381 Achn011371 Achn039891 Achn023071 Achn193581 Achn046281 Achn085561 Achn047901 Achn173851 Achn220001 Achn010521 Achn022681 Achn170111 Achn088581
Achn314201 Achn284501 Achn185951 Achn015061 Achn223061 Achn362321 Achn297911 Achn209271 Achn049961 Achn300881 Achn160451 Achn311271 Achn199221 Achn211281 Achn110751 Achn108551 Achn025531 Achn269271 Achn230111 Achn228571 Achn197001 Achn047981 Achn125271 Achn379801 Achn052101
Achn206351 Achn064481 Achn055671 Achn174991 Achn248461 Achn348921 Achn024371 Achn090521 Achn021231 Achn298761 Achn029681 Achn313921 Achn171901 Achn002861 Achn050581 Achn266261 Achn158371 Achn128181 Achn192651 Achn048091 Achn132221 Achn238891 Achn046461 Achn074041 Achn358971
Achn374681 Achn143671 Achn164201 Achn005971 Achn252241 Achn225441 Achn315221 Achn223001 Achn172041 Achn388921 Achn379971 Achn158471 Achn290331 Achn214561 Achn352311 Achn196881 Achn353111 Achn200851 Achn206421 Achn273431 Achn133721 Achn317821 Achn023551 Achn326271 Achn151741
Achn340921 Achn125961 Achn345411 Achn357311 Achn146331 Achn379641 Achn109661 Achn099341 Achn158731 Achn376941 Achn001151 Achn158241 Achn269071 Achn142321 Achn344151 Achn176121 Achn355741 Achn331231 Achn226971 Achn051381 Achn371701 Achn349261 Achn114231 Achn228411 Achn203731
Achn002071 Achn295521 Achn041201 Achn319001 Achn236751 Achn213381 Achn177981 Achn373961 Achn092551 Achn182261 Achn291491 Achn152831 Achn290031 Achn265261 Achn243421 Achn006981 Achn048261 Achn159621 Achn013201 Achn160421 Achn352031 Achn265781 Achn256621 Achn213391 Achn011281
Achn357701 Achn058171 Achn067861 Achn124231 Achn353181 Achn166221 Achn238361 Achn328691 Achn333481 Achn369041 Achn301511 Achn278161 Achn354411 Achn380571 Achn293201 Achn320111 Achn134931 Achn304551 Achn341951 Achn111051 Achn141911 Achn384151 Achn042111 Achn285001 Achn225951
